A KEGG organism pathway
Organism: Citrobacter rodentium (Prokaryotes > Bacteria > Enterobacteria > Citrobacter)
Genes are placed on KEGG's reference pathway by orthology. The organism may not use every step.

## Reactions
  3-Chloro-2-methyldienelactone => 3-Chloro-2-methylmaleylacetate. 3-Chloro-2-methyldienelactone + H2O <=> 3-Chloro-2-methylmaleylacetate (R09220, EC 3.1.1.45). Catalysed by carboxymethylenebutenolidase: ROD_39241.
  2-Chloro-5-methyl-cis-dienelactone => 2-Chloro-5-methylmaleylacetate. 2-Chloro-5-methyl-cis-dienelactone + H2O <=> 2-Chloro-5-methylmaleylacetate (R09222, EC 3.1.1.45). Catalysed by carboxymethylenebutenolidase: ROD_39241.

Name of this pathway: Toluene degradation - Citrobacter rodentium
KEGG pathway cro00623
Class: Metabolism > Xenobiotics biodegradation and metabolism
